# Thhalv10020970m.g targets

Organism: Eutrema salsugineum
Source: PlantRegMap
Method: promoter motif matches that lie in conserved elements or pass the FunTFBS conservation filter

Targets with a functional binding site (FunTFBS) (120):
Thhalv10023520m.g, Thhalv10014394m.g, Thhalv10015815m.g, Thhalv10025410m.g, Thhalv10015294m.g, Thhalv10027997m.g, Thhalv10011011m.g, Thhalv10010188m.g, Thhalv10001787m.g, Thhalv10022527m.g, Thhalv10019087m.g, Thhalv10005273m.g, Thhalv10020556m.g, Thhalv10001860m.g, Thhalv10024865m.g, Thhalv10004295m.g, Thhalv10013439m.g, Thhalv10001406m.g, Thhalv10013419m.g, Thhalv10025570m.g, Thhalv10023938m.g, Thhalv10003570m.g, Thhalv10026538m.g, Thhalv10017484m.g, Thhalv10019877m.g,
Thhalv10014513m.g, Thhalv10004268m.g, Thhalv10024402m.g, Thhalv10009082m.g, Thhalv10013828m.g, Thhalv10007803m.g, Thhalv10020928m.g, Thhalv10019818m.g, Thhalv10022049m.g, Thhalv10018974m.g, Thhalv10003806m.g, Thhalv10007730m.g, Thhalv10013803m.g, Thhalv10004865m.g, Thhalv10010891m.g, Thhalv10017089m.g, Thhalv10023142m.g, Thhalv10006685m.g, Thhalv10018133m.g, Thhalv10015374m.g, Thhalv10023308m.g, Thhalv10013549m.g, Thhalv10000120m.g, Thhalv10020199m.g, Thhalv10009328m.g,
Thhalv10027794m.g, Thhalv10009639m.g, Thhalv10005579m.g, Thhalv10021475m.g, Thhalv10006259m.g, Thhalv10020368m.g, Thhalv10010782m.g, Thhalv10010773m.g, Thhalv10000412m.g, Thhalv10021672m.g, Thhalv10014998m.g, Thhalv10025220m.g, Thhalv10012117m.g, Thhalv10022104m.g, Thhalv10028432m.g, Thhalv10021457m.g, Thhalv10011053m.g, Thhalv10028440m.g, Thhalv10005523m.g, Thhalv10017359m.g, Thhalv10029314m.g, Thhalv10007957m.g, Thhalv10027004m.g, Thhalv10010278m.g, Thhalv10007000m.g,
Thhalv10020041m.g, Thhalv10016784m.g, Thhalv10020173m.g, Thhalv10022485m.g, Thhalv10005749m.g, Thhalv10019488m.g, Thhalv10021872m.g, Thhalv10012597m.g, Thhalv10025856m.g, Thhalv10021318m.g, Thhalv10001760m.g, Thhalv10020591m.g, Thhalv10011698m.g, Thhalv10012221m.g, Thhalv10005326m.g, Thhalv10015505m.g, Thhalv10024477m.g, Thhalv10012226m.g, Thhalv10029084m.g, Thhalv10023099m.g, Thhalv10007206m.g, Thhalv10016190m.g, Thhalv10012829m.g, Thhalv10027593m.g, Thhalv10005993m.g,
Thhalv10016212m.g, Thhalv10004612m.g, Thhalv10025822m.g, Thhalv10015838m.g, Thhalv10024105m.g, Thhalv10026847m.g, Thhalv10008511m.g, Thhalv10022040m.g, Thhalv10006873m.g, Thhalv10010630m.g, Thhalv10025098m.g, Thhalv10004959m.g, Thhalv10002311m.g, Thhalv10005877m.g, Thhalv10025648m.g, Thhalv10001735m.g, Thhalv10016413m.g, Thhalv10000626m.g, Thhalv10016195m.g, Thhalv10008072m.g

Targets with a motif in a conserved element (605):
Thhalv10000009m.g, Thhalv10000024m.g, Thhalv10000110m.g, Thhalv10000249m.g, Thhalv10000290m.g, Thhalv10000375m.g, Thhalv10000408m.g, Thhalv10000497m.g, Thhalv10000501m.g, Thhalv10000531m.g, Thhalv10000823m.g, Thhalv10000855m.g, Thhalv10000890m.g, Thhalv10000926m.g, Thhalv10000955m.g, Thhalv10000959m.g, Thhalv10000963m.g, Thhalv10000968m.g, Thhalv10001011m.g, Thhalv10001030m.g, Thhalv10001136m.g, Thhalv10001175m.g, Thhalv10001243m.g, Thhalv10001247m.g, Thhalv10001288m.g,
Thhalv10001326m.g, Thhalv10001335m.g, Thhalv10001360m.g, Thhalv10001367m.g, Thhalv10001525m.g, Thhalv10001555m.g, Thhalv10001556m.g, Thhalv10001634m.g, Thhalv10001657m.g, Thhalv10001694m.g, Thhalv10001700m.g, Thhalv10001716m.g, Thhalv10001727m.g, Thhalv10001736m.g, Thhalv10001799m.g, Thhalv10001920m.g, Thhalv10001987m.g, Thhalv10002053m.g, Thhalv10002229m.g, Thhalv10002385m.g, Thhalv10002460m.g, Thhalv10002526m.g, Thhalv10002618m.g, Thhalv10002622m.g, Thhalv10002631m.g,
Thhalv10002636m.g, Thhalv10002814m.g, Thhalv10002851m.g, Thhalv10002859m.g, Thhalv10002930m.g, Thhalv10003003m.g, Thhalv10003219m.g, Thhalv10003279m.g, Thhalv10003285m.g, Thhalv10003290m.g, Thhalv10003315m.g, Thhalv10003357m.g, Thhalv10003412m.g, Thhalv10003530m.g, Thhalv10003630m.g, Thhalv10003640m.g, Thhalv10003664m.g, Thhalv10003738m.g, Thhalv10003841m.g, Thhalv10003851m.g, Thhalv10003891m.g, Thhalv10003926m.g, Thhalv10004008m.g, Thhalv10004020m.g, Thhalv10004022m.g,
Thhalv10004156m.g, Thhalv10004265m.g, Thhalv10004273m.g, Thhalv10004321m.g, Thhalv10004330m.g, Thhalv10004347m.g, Thhalv10004359m.g, Thhalv10004416m.g, Thhalv10004454m.g, Thhalv10004474m.g, Thhalv10004482m.g, Thhalv10004486m.g, Thhalv10004507m.g, Thhalv10004524m.g, Thhalv10004543m.g, Thhalv10004575m.g, Thhalv10004604m.g, Thhalv10004614m.g, Thhalv10004637m.g, Thhalv10004663m.g, Thhalv10004732m.g, Thhalv10004846m.g, Thhalv10004905m.g, Thhalv10004927m.g, Thhalv10005005m.g,
Thhalv10005011m.g, Thhalv10005191m.g, Thhalv10005241m.g, Thhalv10005299m.g, Thhalv10005309m.g, Thhalv10005340m.g, Thhalv10005370m.g, Thhalv10005589m.g, Thhalv10005653m.g, Thhalv10005739m.g, Thhalv10005826m.g, Thhalv10005829m.g, Thhalv10005830m.g, Thhalv10005882m.g, Thhalv10005910m.g, Thhalv10005954m.g, Thhalv10006045m.g, Thhalv10006142m.g, Thhalv10006226m.g, Thhalv10006258m.g, Thhalv10006291m.g, Thhalv10006424m.g, Thhalv10006445m.g, Thhalv10006455m.g, Thhalv10006472m.g,
Thhalv10006498m.g, Thhalv10006499m.g, Thhalv10006506m.g, Thhalv10006694m.g, Thhalv10006720m.g, Thhalv10006757m.g, Thhalv10006835m.g, Thhalv10006987m.g, Thhalv10007114m.g, Thhalv10007188m.g, Thhalv10007281m.g, Thhalv10007346m.g, Thhalv10007355m.g, Thhalv10007414m.g, Thhalv10007485m.g, Thhalv10007490m.g, Thhalv10007602m.g, Thhalv10007669m.g, Thhalv10007712m.g, Thhalv10007780m.g, Thhalv10007842m.g, Thhalv10007870m.g, Thhalv10007881m.g, Thhalv10007888m.g, Thhalv10007897m.g,
Thhalv10008050m.g, Thhalv10008226m.g, Thhalv10008308m.g, Thhalv10008366m.g, Thhalv10008444m.g, Thhalv10008541m.g, Thhalv10008566m.g, Thhalv10008571m.g, Thhalv10008591m.g, Thhalv10008610m.g, Thhalv10008639m.g, Thhalv10008651m.g, Thhalv10008754m.g, Thhalv10008864m.g, Thhalv10008871m.g, Thhalv10009000m.g, Thhalv10009028m.g, Thhalv10009090m.g, Thhalv10009114m.g, Thhalv10009133m.g, Thhalv10009167m.g, Thhalv10009240m.g, Thhalv10009309m.g, Thhalv10009322m.g, Thhalv10009351m.g,
Thhalv10009395m.g, Thhalv10009432m.g, Thhalv10009435m.g, Thhalv10009480m.g, Thhalv10009506m.g, Thhalv10009538m.g, Thhalv10009586m.g, Thhalv10009618m.g, Thhalv10009634m.g, Thhalv10009734m.g, Thhalv10009789m.g, Thhalv10009824m.g, Thhalv10009826m.g, Thhalv10009862m.g, Thhalv10009908m.g, Thhalv10009918m.g, Thhalv10010000m.g, Thhalv10010015m.g, Thhalv10010040m.g, Thhalv10010085m.g, Thhalv10010119m.g, Thhalv10010286m.g, Thhalv10010334m.g, Thhalv10010374m.g, Thhalv10010392m.g,
Thhalv10010628m.g, Thhalv10010732m.g, Thhalv10010736m.g, Thhalv10010794m.g, Thhalv10010907m.g, Thhalv10010952m.g, Thhalv10010957m.g, Thhalv10011035m.g, Thhalv10011060m.g, Thhalv10011068m.g, Thhalv10011071m.g, Thhalv10011150m.g, Thhalv10011163m.g, Thhalv10011299m.g, Thhalv10011314m.g, Thhalv10011347m.g, Thhalv10011370m.g, Thhalv10011398m.g, Thhalv10011410m.g, Thhalv10011416m.g, Thhalv10011419m.g, Thhalv10011423m.g, Thhalv10011678m.g, Thhalv10011778m.g, Thhalv10011847m.g,
Thhalv10011865m.g, Thhalv10011877m.g, Thhalv10012010m.g, Thhalv10012033m.g, Thhalv10012120m.g, Thhalv10012278m.g, Thhalv10012314m.g, Thhalv10012317m.g, Thhalv10012397m.g, Thhalv10012452m.g, Thhalv10012581m.g, Thhalv10012603m.g, Thhalv10012625m.g, Thhalv10012636m.g, Thhalv10012661m.g, Thhalv10012795m.g, Thhalv10012841m.g, Thhalv10012846m.g, Thhalv10012869m.g, Thhalv10012892m.g, Thhalv10012966m.g, Thhalv10013006m.g, Thhalv10013013m.g, Thhalv10013049m.g, Thhalv10013095m.g,
Thhalv10013106m.g, Thhalv10013122m.g, Thhalv10013155m.g, Thhalv10013266m.g, Thhalv10013312m.g, Thhalv10013399m.g, Thhalv10013425m.g, Thhalv10013464m.g, Thhalv10013604m.g, Thhalv10013613m.g, Thhalv10013617m.g, Thhalv10013638m.g, Thhalv10013662m.g, Thhalv10013668m.g, Thhalv10013675m.g, Thhalv10013789m.g, Thhalv10013792m.g, Thhalv10013864m.g, Thhalv10013894m.g, Thhalv10013946m.g, Thhalv10013978m.g, Thhalv10014015m.g, Thhalv10014022m.g, Thhalv10014029m.g, Thhalv10014103m.g,
Thhalv10014126m.g, Thhalv10014150m.g, Thhalv10014152m.g, Thhalv10014176m.g, Thhalv10014228m.g, Thhalv10014256m.g, Thhalv10014285m.g, Thhalv10014371m.g, Thhalv10014494m.g, Thhalv10014525m.g, Thhalv10014534m.g, Thhalv10014619m.g, Thhalv10014626m.g, Thhalv10014630m.g, Thhalv10014668m.g, Thhalv10014691m.g, Thhalv10014856m.g, Thhalv10014941m.g, Thhalv10015015m.g, Thhalv10015023m.g, Thhalv10015120m.g, Thhalv10015155m.g, Thhalv10015166m.g, Thhalv10015330m.g, Thhalv10015338m.g,
Thhalv10015457m.g, Thhalv10015560m.g, Thhalv10015583m.g, Thhalv10015661m.g, Thhalv10015666m.g, Thhalv10015677m.g, Thhalv10015689m.g, Thhalv10015703m.g, Thhalv10015723m.g, Thhalv10015836m.g, Thhalv10015847m.g, Thhalv10015891m.g, Thhalv10015987m.g, Thhalv10016003m.g, Thhalv10016031m.g, Thhalv10016054m.g, Thhalv10016073m.g, Thhalv10016097m.g, Thhalv10016148m.g, Thhalv10016382m.g, Thhalv10016386m.g, Thhalv10016426m.g, Thhalv10016487m.g, Thhalv10016632m.g, Thhalv10016721m.g,
Thhalv10016733m.g, Thhalv10016769m.g, Thhalv10016823m.g, Thhalv10016836m.g, Thhalv10016868m.g, Thhalv10016876m.g, Thhalv10016886m.g, Thhalv10016907m.g, Thhalv10016977m.g, Thhalv10016997m.g, Thhalv10017119m.g, Thhalv10017123m.g, Thhalv10017174m.g, Thhalv10017237m.g, Thhalv10017264m.g, Thhalv10017279m.g, Thhalv10017375m.g, Thhalv10017380m.g, Thhalv10017421m.g, Thhalv10017537m.g, Thhalv10017549m.g, Thhalv10017552m.g, Thhalv10017561m.g, Thhalv10017564m.g, Thhalv10017598m.g,
Thhalv10017624m.g, Thhalv10017727m.g, Thhalv10017830m.g, Thhalv10018005m.g, Thhalv10018094m.g, Thhalv10018110m.g, Thhalv10018207m.g, Thhalv10018367m.g, Thhalv10018382m.g, Thhalv10018573m.g, Thhalv10018763m.g, Thhalv10018808m.g, Thhalv10018880m.g, Thhalv10018938m.g, Thhalv10018964m.g, Thhalv10019008m.g, Thhalv10019097m.g, Thhalv10019167m.g, Thhalv10019200m.g, Thhalv10019214m.g, Thhalv10019217m.g, Thhalv10019220m.g, Thhalv10019240m.g, Thhalv10019276m.g, Thhalv10019408m.g,
Thhalv10019432m.g, Thhalv10019459m.g, Thhalv10019493m.g, Thhalv10019527m.g, Thhalv10019655m.g, Thhalv10019680m.g, Thhalv10019681m.g, Thhalv10019704m.g, Thhalv10019768m.g, Thhalv10019769m.g, Thhalv10019817m.g, Thhalv10019887m.g, Thhalv10019942m.g, Thhalv10020006m.g, Thhalv10020020m.g, Thhalv10020029m.g, Thhalv10020107m.g, Thhalv10020123m.g, Thhalv10020232m.g, Thhalv10020264m.g, Thhalv10020301m.g, Thhalv10020330m.g, Thhalv10020338m.g, Thhalv10020372m.g, Thhalv10020419m.g,
Thhalv10020505m.g, Thhalv10020627m.g, Thhalv10020666m.g, Thhalv10020734m.g, Thhalv10020793m.g, Thhalv10020827m.g, Thhalv10020836m.g, Thhalv10020903m.g, Thhalv10020940m.g, Thhalv10020987m.g, Thhalv10021048m.g, Thhalv10021055m.g, Thhalv10021071m.g, Thhalv10021078m.g, Thhalv10021085m.g, Thhalv10021108m.g, Thhalv10021139m.g, Thhalv10021141m.g, Thhalv10021164m.g, Thhalv10021259m.g, Thhalv10021275m.g, Thhalv10021465m.g, Thhalv10021481m.g, Thhalv10021505m.g, Thhalv10021539m.g,
Thhalv10021602m.g, Thhalv10021604m.g, Thhalv10021634m.g, Thhalv10021679m.g, Thhalv10021702m.g, Thhalv10021731m.g, Thhalv10021751m.g, Thhalv10021775m.g, Thhalv10021776m.g, Thhalv10021789m.g, Thhalv10021795m.g, Thhalv10021897m.g, Thhalv10021919m.g, Thhalv10021920m.g, Thhalv10021941m.g, Thhalv10021980m.g, Thhalv10022031m.g, Thhalv10022051m.g, Thhalv10022057m.g, Thhalv10022193m.g, Thhalv10022216m.g, Thhalv10022242m.g, Thhalv10022278m.g, Thhalv10022329m.g, Thhalv10022338m.g,
Thhalv10022368m.g, Thhalv10022536m.g, Thhalv10022636m.g, Thhalv10022662m.g, Thhalv10022932m.g, Thhalv10022960m.g, Thhalv10023032m.g, Thhalv10023056m.g, Thhalv10023063m.g, Thhalv10023091m.g, Thhalv10023128m.g, Thhalv10023310m.g, Thhalv10023324m.g, Thhalv10023375m.g, Thhalv10023376m.g, Thhalv10023423m.g, Thhalv10023478m.g, Thhalv10023514m.g, Thhalv10023517m.g, Thhalv10023544m.g, Thhalv10023636m.g, Thhalv10023638m.g, Thhalv10023666m.g, Thhalv10023744m.g, Thhalv10023921m.g,
Thhalv10023930m.g, Thhalv10023940m.g, Thhalv10023999m.g, Thhalv10024028m.g, Thhalv10024037m.g, Thhalv10024073m.g, Thhalv10024106m.g, Thhalv10024196m.g, Thhalv10024204m.g, Thhalv10024225m.g, Thhalv10024245m.g, Thhalv10024265m.g, Thhalv10024286m.g, Thhalv10024295m.g, Thhalv10024296m.g, Thhalv10024302m.g, Thhalv10024327m.g, Thhalv10024371m.g, Thhalv10024395m.g, Thhalv10024411m.g, Thhalv10024444m.g, Thhalv10024488m.g, Thhalv10024509m.g, Thhalv10024581m.g, Thhalv10024694m.g,
Thhalv10024703m.g, Thhalv10024723m.g, Thhalv10024741m.g, Thhalv10024768m.g, Thhalv10024773m.g, Thhalv10024807m.g, Thhalv10024874m.g, Thhalv10024896m.g, Thhalv10024934m.g, Thhalv10024949m.g, Thhalv10025043m.g, Thhalv10025046m.g, Thhalv10025111m.g, Thhalv10025179m.g, Thhalv10025289m.g, Thhalv10025319m.g, Thhalv10025371m.g, Thhalv10025436m.g, Thhalv10025466m.g, Thhalv10025483m.g, Thhalv10025510m.g, Thhalv10025527m.g, Thhalv10025529m.g, Thhalv10025537m.g, Thhalv10025539m.g,
Thhalv10025555m.g, Thhalv10025575m.g, Thhalv10025623m.g, Thhalv10025780m.g, Thhalv10025823m.g, Thhalv10025829m.g, Thhalv10025907m.g, Thhalv10025917m.g, Thhalv10025981m.g, Thhalv10026018m.g, Thhalv10026063m.g, Thhalv10026108m.g, Thhalv10026126m.g, Thhalv10026152m.g, Thhalv10026209m.g, Thhalv10026231m.g, Thhalv10026331m.g, Thhalv10026432m.g, Thhalv10026441m.g, Thhalv10026533m.g, Thhalv10026595m.g, Thhalv10026649m.g, Thhalv10026866m.g, Thhalv10026945m.g, Thhalv10027018m.g,
Thhalv10027023m.g, Thhalv10027024m.g, Thhalv10027044m.g, Thhalv10027100m.g, Thhalv10027161m.g, Thhalv10027225m.g, Thhalv10027246m.g, Thhalv10027291m.g, Thhalv10027461m.g, Thhalv10027467m.g, Thhalv10027488m.g, Thhalv10027496m.g, Thhalv10027502m.g, Thhalv10027540m.g, Thhalv10027580m.g, Thhalv10027617m.g, Thhalv10027647m.g, Thhalv10027657m.g, Thhalv10027773m.g, Thhalv10027858m.g, Thhalv10027898m.g, Thhalv10027905m.g, Thhalv10027927m.g, Thhalv10027940m.g, Thhalv10027948m.g,
Thhalv10028013m.g, Thhalv10028014m.g, Thhalv10028025m.g, Thhalv10028034m.g, Thhalv10028125m.g, Thhalv10028183m.g, Thhalv10028187m.g, Thhalv10028243m.g, Thhalv10028245m.g, Thhalv10028293m.g, Thhalv10028390m.g, Thhalv10028498m.g, Thhalv10028570m.g, Thhalv10028655m.g, Thhalv10028689m.g, Thhalv10028823m.g, Thhalv10028888m.g, Thhalv10028980m.g, Thhalv10029027m.g, Thhalv10029144m.g, Thhalv10029172m.g, Thhalv10029210m.g, Thhalv10029215m.g, Thhalv10029241m.g, Thhalv10029281m.g,
Thhalv10029347m.g, Thhalv10029403m.g, Thhalv10029447m.g, Thhalv10029461m.g, Thhalv10029492m.g
